Organism: Utricularia gibba
Source: MapMan bin assignment (PLAZA 5.0)

Genes assigned to this bin (2):
- unitig_0.g1325
- unitig_22.g5403

MapMan bin: Lipid metabolism > glycerolipid biosynthesis > phosphatidylglycerol > phosphatidylglycerophosphate phosphatase (PTPMT)
Identifier: 5.2.7.4
Parent bin: Lipid metabolism > glycerolipid biosynthesis > phosphatidylglycerol
